Gut microbiome atlas model msp_0524: Thiamine metabolism
Organism: Mordavella sp. Marseille-P3756 (metagenomic species pangenome msp_0524)
11 reactions.
The model file names no subsystems; reactions are grouped by the subsystem or pathway that their identifiers have in BiGG, VMH, KEGG or MetaCyc, so a group may be only a fragment of its pathway.

- Pyruvate + H+ + Glyceraldehyde3-phosphate -> CO2 + 1-deoxy-D-xylulose5-phosphate in the cytosol. 1-Deoxy-D-xylulose-5-phosphate pyruvate-lyase (carboxylating) (EC 2.2.1.7), no gene assigned.
- L-Cysteine + C15811 <-> L-Alanine + C15812 in the cytosol. L-cysteine:[ThiI] sulfurtransferase (EC 2.8.1.7), no gene assigned.
- H2O + TPP -> Phosphate + H+ + Thiamine phosphate in the cytosol. Thiamin diphosphate phosphohydrolase (EC 3.6.1.15), no gene assigned.
- H2O + Thiamine phosphate -> Phosphate + H+ + Thiamin in the cytosol. thiamin phosphatase, extracellular (EC 3.1.3.-, 3.1.3.2), no gene assigned.
- ATP + Thiamin -> AMP + TPP in the cytosol. ATP:thiamin pyrophosphotransferase (EC 2.7.6.2), no gene assigned.
- ATP + TPP <-> ADP + Thiamin triphosphate in the cytosol. ATP:thiamin pyrophosphotransferase (EC 2.7.4.15, 2.7.6.2), no gene assigned.
- H2O + Thiamin -> H+ + Toxopyrimidine + 4-Methyl-5--2-hydroxyethyl-thiazole in the cytosol. Thiamin hydrolase (EC 3.5.99.2), no gene assigned.
- ATP + Toxopyrimidine -> ADP + 4-Amino-5-phosphomethyl-2-methylpyrimidine in the cytosol. ATP:4-amino-5-hydroxymethyl-2-methylpyrimidine 5-phosphotransferase (EC 2.7.1.49), no gene assigned.
- ATP + 4-Amino-5-phosphomethyl-2-methylpyrimidine <-> ADP + 4-Amino-2-methyl-5-diphosphomethylpyrimidine in the cytosol. ATP:4-amino-2-methyl-5-phosphomethylpyrimidine phosphotransferase (EC 2.7.4.7), no gene assigned.
- H+ + 4-Methyl-5--2-phosphoethyl-thiazole + 4-Amino-2-methyl-5-diphosphomethylpyrimidine <-> PPi + Thiamine phosphate in the cytosol. 2-Methyl-4-amino-5-hydroxymethylpyrimidine-diphosphate:4-methyl-5- (EC 2.5.1.3), no gene assigned.
- ATP + 4-Methyl-5--2-hydroxyethyl-thiazole -> ADP + 4-Methyl-5--2-phosphoethyl-thiazole in the cytosol. ATP:4-methyl-5-(2-hydroxyethyl)-thiazole 2-phosphotransferase (EC 2.7.1.50), no gene assigned.